Organism: Mus musculus (translated from human by orthology)

Regulation collected from pathway and interaction resources:
Calca (Calcitonin) activates [this gene product] [CellTalkDB, EMBRACE, Fantom5, Guide2Pharma, HINT, HPMR, HPRD, Ramilowski2015, STRING, Wang, connectomeDB2020, iTALK; PMID 962079712234182, 12529937, 9620797, 30139742, 11023820, 11033437, 11693189, 12565884, 14722252, 15692146, 26125036, 30209400, 33602864, 38603770, 12234182, 122]
Calca (Calcitonin gene-related peptide 1) activates [this gene product] [CellTalkDB, EMBRACE, Fantom5, Guide2Pharma, HINT, HPMR, HPRD, Ramilowski2015, STRING, Wang, connectomeDB2020, iTALK; PMID 962079712234182, 12529937, 9620797, 30139742, 11023820, 11033437, 11693189, 12565884, 14722252, 15692146, 26125036, 30209400, 33602864, 38603770, 12234182, 122]
Adm (Pro-adrenomedullin) activates [this gene product] [CellTalkDB, Cellinker, Guide2Pharma; PMID 15361343, 30139742, 11693189, 12565884, 15692146, 9620797]
Adm2 (Protein ADM2) activates [this gene product] [CellTalkDB, Fantom5, Guide2Pharma, HPMR, Ramilowski2015, Wang, connectomeDB2020, iTALK; PMID 12684503, 30139742, 21658025]
Iapp (Islet amyloid polypeptide) activates [this gene product] [CellTalkDB, Cellinker, Fantom5, Guide2Pharma, HPRD, Ramilowski2015, connectomeDB2020, iTALK; PMID 10385705, 24169554]
Dclk3 (Serine/threonine-protein kinase DCLK3) acts on [this gene product] [Cellinker; PMID 30139742]
Fgfr2 acts on [this gene product] [Cellinker; PMID 32589946]
Vip acts on [this gene product] [CellTalkDB; PMID 15361343]
Ar (Androgen receptor) regulates transcription of [this gene product] [HTRIdb; PMID 20610535]
Nkx3-1 (Homeobox protein Nkx-3.1) represses transcription of [this gene product] [ExTRI, NTNU.Curated; PMID 23867798]
Binding partners, no direction known: Calcr [HINT, HPRD; PMID 35324283, 38603770, 10385705]; Calcrl [BioGRID, DIP, HINT, HPRD, IntAct, SPIKE; PMID 11847213, 12234182, 12574158, 14722252, 20826335, 11387328, 11535606, 11693189, 12093471, 12419522, 12684503, 30209400, 32049005, 33602864, 9620797, 16293613, 17145710]

Target: Ramp1
Identifier: Q9WTJ5
Protein name: Receptor activity-modifying protein 1